Organism: Oryza alta
Source: MapMan bin assignment (PLAZA 5.0)

Genes assigned to this bin (2):
- GWHGAZTO047340
- GWHGAZTO094016

MapMan bin: Cytoskeleton organisation > microtubular network > microtubule Tubulin heterodimer formation > Augmin gamma-Tubulin Ring Complex recruiting complex > component AUG1
Identifier: 20.1.2.2.1
Parent bin: Cytoskeleton organisation > microtubular network > microtubule Tubulin heterodimer formation > Augmin gamma-Tubulin Ring Complex recruiting complex
